# Multi-process regulation > calcium-dependent signalling

Organism: Petunia axillaris
Source: MapMan bin assignment (PLAZA 5.0)

Multi-process regulation > calcium-dependent signalling > calcium sensor (CaM) (6):
Peaxi162Scf00003g05363, Peaxi162Scf00050g00146, Peaxi162Scf00062g00930, Peaxi162Scf00153g00106, Peaxi162Scf00171g00822, Peaxi162Scf00234g00511

Multi-process regulation > calcium-dependent signalling > calcium sensor (CML) (83):
Peaxi162Scf00066g00063 Peaxi162Scf00026g00014 Peaxi162Scf00289g00058 Peaxi162Scf00032g00215 Peaxi162Scf00234g00511 Peaxi162Scf00090g00311 Peaxi162Scf00683g00043 Peaxi162Scf00078g00221 Peaxi162Scf00011g00282 Peaxi162Scf00816g00023 Peaxi162Scf00131g00417 Peaxi162Scf00259g00126 Peaxi162Scf00560g00729 Peaxi162Scf00413g00063 Peaxi162Scf00153g00106 Peaxi162Scf00964g00025 Peaxi162Scf00675g00078 Peaxi162Scf00234g00074 Peaxi162Scf00274g00413 Peaxi162Scf00003g00415 Peaxi162Scf00130g00831 Peaxi162Scf00003g05363 Peaxi162Scf00208g00173 Peaxi162Scf00902g00036 Peaxi162Scf02113g00006
Peaxi162Scf00259g00018 Peaxi162Scf00174g00718 Peaxi162Scf00207g00006 Peaxi162Scf00069g00117 Peaxi162Scf02113g00007 Peaxi162Scf00502g00215 Peaxi162Scf00130g00127 Peaxi162Scf00493g00428 Peaxi162Scf01242g00009 Peaxi162Scf00700g00017 Peaxi162Scf00516g00618 Peaxi162Scf00171g00822 Peaxi162Scf00660g00817 Peaxi162Scf00085g01213 Peaxi162Scf00152g00939 Peaxi162Scf00062g00930 Peaxi162Scf00003g05368 Peaxi162Scf00222g00056 Peaxi162Scf00088g00156 Peaxi162Scf00946g00041 Peaxi162Scf00577g00213 Peaxi162Scf00050g00146 Peaxi162Scf00017g03010 Peaxi162Scf00135g01114 Peaxi162Scf00047g00521
Peaxi162Scf00299g00915 Peaxi162Scf00374g00053 Peaxi162Scf00045g00121 Peaxi162Scf00009g00162 Peaxi162Scf00004g00448 Peaxi162Scf00009g00521 Peaxi162Scf00337g00915 Peaxi162Scf00098g00156 Peaxi162Scf00126g00127 Peaxi162Scf00170g00820 Peaxi162Scf01052g00031 Peaxi162Scf00272g00819 Peaxi162Scf01372g00023 Peaxi162Scf00141g01427 Peaxi162Scf00021g00151 Peaxi162Scf00313g00074 Peaxi162Scf00911g00004 Peaxi162Scf00525g00622 Peaxi162Scf00331g01018 Peaxi162Scf00152g00004 Peaxi162Scf00450g00419 Peaxi162Scf00268g01125 Peaxi162Scf00120g00716 Peaxi162Scf01073g00017 Peaxi162Scf00451g00071
Peaxi162Scf00467g00811 Peaxi162Scf00102g01646 Peaxi162Scf00589g00519 Peaxi162Scf00917g00042 Peaxi162Scf00672g00001 Peaxi162Scf00126g00126 Peaxi162Scf00420g00047 Peaxi162Scf00732g00004

Multi-process regulation > calcium-dependent signalling > SnRK2-interacting calcium sensor activities (3):
Peaxi162Scf00282g00328, Peaxi162Scf00362g01041, Peaxi162Scf00402g00084

Multi-process regulation > calcium-dependent signalling > calcium sensor and kinase (CPK) (30):
Peaxi162Scf00289g00058, Peaxi162Scf00560g00729, Peaxi162Scf00772g00019, Peaxi162Scf00328g01215, Peaxi162Scf00141g01427, Peaxi162Scf00675g00078, Peaxi162Scf00003g04125, Peaxi162Scf00003g05368, Peaxi162Scf00502g00215, Peaxi162Scf00660g00817, Peaxi162Scf00964g00025, Peaxi162Scf00362g00138, Peaxi162Scf00203g00310, Peaxi162Scf00102g01646, Peaxi162Scf00374g00729, Peaxi162Scf00268g01125, Peaxi162Scf00120g00716, Peaxi162Scf00203g00810, Peaxi162Scf00032g00214, Peaxi162Scf00493g00428, Peaxi162Scf00272g00819, Peaxi162Scf00032g00215, Peaxi162Scf00004g00448, Peaxi162Scf00135g01114, Peaxi162Scf00004g02626,
Peaxi162Scf00174g00718, Peaxi162Scf00009g00521, Peaxi162Scf00525g00622, Peaxi162Scf00331g01018, Peaxi162Scf00050g00214

Multi-process regulation > calcium-dependent signalling > calcium sensor and kinase (CCaMK) (1):
Peaxi162Scf00647g00529

Multi-process regulation > calcium-dependent signalling > CBL-CIPK calcium sensor and kinase complex (45):
Peaxi162Scf00006g00516, Peaxi162Scf00605g00011, Peaxi162Scf00313g00916, Peaxi162Scf00117g00916, Peaxi162Scf00162g00042, Peaxi162Scf00232g00021, Peaxi162Scf00167g00138, Peaxi162Scf00009g00082, Peaxi162Scf00732g00044, Peaxi162Scf23003g00001, Peaxi162Scf00064g01635, Peaxi162Scf00788g00033, Peaxi162Scf00717g00322, Peaxi162Scf00347g00104, Peaxi162Scf00196g00614, Peaxi162Scf00854g00221, Peaxi162Scf00465g00095, Peaxi162Scf00191g01212, Peaxi162Scf00732g00048, Peaxi162Scf00258g00044, Peaxi162Scf00131g00192, Peaxi162Scf00578g00528, Peaxi162Scf00006g00711, Peaxi162Scf00006g00523, Peaxi162Scf00332g00058,
Peaxi162Scf00618g00331, Peaxi162Scf00301g00078, Peaxi162Scf00102g01852, Peaxi162Scf00734g00210, Peaxi162Scf00046g00717, Peaxi162Scf00164g00413, Peaxi162Scf00117g00101, Peaxi162Scf01089g00032, Peaxi162Scf00207g00045, Peaxi162Scf00102g00833, Peaxi162Scf00032g02720, Peaxi162Scf00716g00018, Peaxi162Scf00464g00004, Peaxi162Scf00574g00014, Peaxi162Scf00477g00019, Peaxi162Scf00062g00033, Peaxi162Scf01078g00412, Peaxi162Scf00162g00092, Peaxi162Scf00390g00042, Peaxi162Scf00674g00311

Identifier: 27.7
Parent bin: Multi-process regulation
Child terms with annotated genes: Multi-process regulation > calcium-dependent signalling > calcium sensor (CaM) (6); Multi-process regulation > calcium-dependent signalling > calcium sensor (CML) (83); Multi-process regulation > calcium-dependent signalling > SnRK2-interacting calcium sensor activities (3); Multi-process regulation > calcium-dependent signalling > calcium sensor and kinase (CPK) (30); Multi-process regulation > calcium-dependent signalling > calcium sensor and kinase (CCaMK) (1); Multi-process regulation > calcium-dependent signalling > CBL-CIPK calcium sensor and kinase complex (45)
